Organism: Oxalobacter formigenes OXCC13. Proteins placed by automatic annotation (unreviewed entries).

Sub-pathway: FMN from riboflavin (ATP route)
Step 1 of 1: riboflavin kinase (EC 2.7.1.26); FAD synthase (EC 2.7.7.2). Genes: ribF (OFBG_00049, C3XD12)
  riboflavin + ATP = FMN + ADP + H(+) [RHEA:14357]
  FMN + ATP + H(+) = FAD + diphosphate [RHEA:17237]

Pathway: FMN biosynthesis (cofactor biosynthesis) in Oxalobacter formigenes OXCC13.
